MapMan bin: External stimuli response > pathogen > pattern-triggered immunity (PTI) network > bacterial elicitor response > FLS2-BAK1 flagellin receptor complex > co-receptor kinase component (BAK1)
Species: Solanum lycopersicum
Database: MapMan bin assignment (MapMan store resource 539)
Identifier: 26.9.1.1.1.2
Parent bin: External stimuli response > pathogen > pattern-triggered immunity (PTI) network > bacterial elicitor response > FLS2-BAK1 flagellin receptor complex

Genes assigned to this bin (3):
- Solyc04g072570
- SERK3B (somatic embryogenesis receptor kinase 3B)
- SERK3A (somatic embryogenesis receptor kinase 3A)
